Organism: Polyporus arcularius HHB13444. Proteins placed by automatic annotation (unreviewed entries).

Member: 2-(3-amino-3-carboxypropyl)histidine synthase (EC 2.5.1.108). Genes: K466DRAFT_540215 (A0A5C3Q197)
  L-histidyl-[translation elongation factor 2] + S-adenosyl-L-methionine = 2-[(3S)-amino-3-carboxypropyl]-L-histidyl-[translation elongation factor 2] + S-methyl-5'-thioadenosine + H(+) [RHEA:36783]
Member: diphthine methyl ester synthase (EC 2.1.1.314). Genes: K466DRAFT_602988 (A0A5C3P0U6)
  2-[(3S)-amino-3-carboxypropyl]-L-histidyl-[translation elongation factor 2] + 4 S-adenosyl-L-methionine = diphthine methyl ester-[translation elongation factor 2] + 4 S-adenosyl-L-homocysteine + 3 H(+) [RHEA:42652]
Member. Genes: K466DRAFT_525929 (A0A5C3P6T1)
  [3Fe-4S](1+)-[protein] + Fe(2+)-[Dph3] = [3Fe-4S](0)-[protein] + Fe(3+)-[Dph3] [RHEA:71235]
  2 [3Fe-4S](0)-[protein] + 2 Fe(2+)-[Dph3] + NADH = 2 [4Fe-4S](1+)-[protein] + 2 [Dph3] + NAD(+) + H(+) [RHEA:71239]
Other members. Genes: K466DRAFT_572894 (A0A5C3PTS9), K466DRAFT_476270 (A0A5C3Q0A5)

Pathway: peptidyl-diphthamide biosynthesis (protein modification) in Polyporus arcularius HHB13444.
